MapMan bin: Cellular respiration > pyruvate oxidation > mitochondrial pyruvate dehydrogenase complex > component E2
Species: Magnolia biondii
Database: MapMan bin assignment (PLAZA 5.0)
Identifier: 2.2.1.2
Parent bin: Cellular respiration > pyruvate oxidation > mitochondrial pyruvate dehydrogenase complex

Genes assigned to this bin (3):
- MBI01_g16593_MAGBIO
- MBI01_g41123_MAGBIO
- MBI07_g31504_MAGBIO
